Pathway: Purine metabolism - Ureaplasma parvum serovar 3 ATCC 700970
KEGG pathway uur00230
Organism: Ureaplasma parvum serovar 3 ATCC 700970 (Prokaryotes > Bacteria > Mycoplasmatota > Ureaplasma)
Genes are placed on KEGG's reference pathway by orthology. The organism may not use every step.
Class: Metabolism > Nucleotide metabolism

Guanine ribonucleotide degradation, GMP => Urate (module M00959, partly present):
1. GMP => Guanosine. GMP + H2O <=> Guanosine + Orthophosphate (R01227, EC 3.1.3.5). Catalysed by 2',3'-cyclic-nucleotide 2'-phosphodiesterase / 3'-nucleotidase / 5'-nucleotidase: mnuA-1 (UU055).
2. Guanosine <=> Guanine. Guanosine + Orthophosphate <=> Guanine + alpha-D-Ribose 1-phosphate (R02147, EC 2.4.2.1). Catalysed by purine-nucleoside phosphorylase: deoD (UU281).
3. Guanine => Xanthine. Reaction R01676. No gene is listed for this step.
4. Xanthine => Urate. Reaction R02103 or R02107. No gene is listed for this step.

Further reactions:
* IMP => Inosine. IMP + H2O <=> Inosine + Orthophosphate (R01126, EC 3.1.3.5). Catalysed by 2',3'-cyclic-nucleotide 2'-phosphodiesterase / 3'-nucleotidase / 5'-nucleotidase: mnuA-1.
* AMP => Adenosine. AMP + H2O <=> Adenosine + Orthophosphate (R00183, EC 3.1.3.5). Catalysed by 2',3'-cyclic-nucleotide 2'-phosphodiesterase / 3'-nucleotidase / 5'-nucleotidase: mnuA-1.
* Inosine <=> Hypoxanthine. Inosine + Orthophosphate <=> Hypoxanthine + alpha-D-Ribose 1-phosphate (R01863, EC 2.4.2.1). Catalysed by purine-nucleoside phosphorylase: deoD.
* AMP <=> ADP. ATP + AMP <=> 2 ADP (R00127, EC 2.7.4.3). Catalysed by adenylate kinase: adk (UU251).
* GMP <=> GDP. ATP + GMP <=> ADP + GDP (R00332, EC 2.7.4.8). Catalysed by guanylate kinase: gmk (UU213).
* D-Ribose 5-phosphate => 5-Phospho-alpha-D-ribose 1-diphosphate. ATP + D-Ribose 5-phosphate <=> AMP + 5-Phospho-alpha-D-ribose 1-diphosphate (R01049, EC 2.7.6.1). Catalysed by ribose-phosphate pyrophosphokinase: prsA (UU193).
* 1-(5'-Phosphoribosyl)-5-amino-4-imidazolecarboxamide <=> 5-Amino-4-imidazolecarboxyamide. 1-(5'-Phosphoribosyl)-5-amino-4-imidazolecarboxamide + Diphosphate <=> 5-Amino-4-imidazolecarboxyamide + 5-Phospho-alpha-D-ribose 1-diphosphate (R04378, EC 2.4.2.7). Catalysed by adenine phosphoribosyltransferase: apt (UU488).
* Hypoxanthine => IMP. IMP + Diphosphate <=> Hypoxanthine + 5-Phospho-alpha-D-ribose 1-diphosphate (R01132, EC 2.4.2.8). Catalysed by hypoxanthine phosphoribosyltransferase: hpt (UU104).
* Adenine <=> Deoxyadenosine. Deoxyadenosine + Orthophosphate <=> Adenine + 2-Deoxy-D-ribose 1-phosphate (R02557, EC 2.4.2.1). Catalysed by purine-nucleoside phosphorylase: deoD.
* dAMP <=> dADP. ATP + dAMP <=> ADP + dADP (R01547, EC 2.7.4.3). Catalysed by adenylate kinase: adk.
* dAMP <=> Deoxyadenosine. dAMP + H2O <=> Deoxyadenosine + Orthophosphate (R02088, EC 3.1.3.5). Catalysed by 2',3'-cyclic-nucleotide 2'-phosphodiesterase / 3'-nucleotidase / 5'-nucleotidase: mnuA-1.
* Deoxyinosine <=> Hypoxanthine. Deoxyinosine + Orthophosphate <=> Hypoxanthine + 2-Deoxy-D-ribose 1-phosphate (R02748, EC 2.4.2.1). Catalysed by purine-nucleoside phosphorylase: deoD.
* AMP <=> Adenine. AMP + Diphosphate <=> Adenine + 5-Phospho-alpha-D-ribose 1-diphosphate (R00190, EC 2.4.2.7). Catalysed by adenine phosphoribosyltransferase: apt.
* Adenosine <=> Adenine. Adenosine + Orthophosphate <=> Adenine + alpha-D-Ribose 1-phosphate (R01561, EC 2.4.2.1). Catalysed by purine-nucleoside phosphorylase: deoD.
* Xanthine => Xanthosine 5'-phosphate. Xanthosine 5'-phosphate + Diphosphate <=> Xanthine + 5-Phospho-alpha-D-ribose 1-diphosphate (R02142, EC 2.4.2.8). Catalysed by hypoxanthine phosphoribosyltransferase: hpt.
* Xanthosine 5'-phosphate => Xanthosine. Xanthosine 5'-phosphate + H2O <=> Xanthosine + Orthophosphate (R02719, EC 3.1.3.5). Catalysed by 2',3'-cyclic-nucleotide 2'-phosphodiesterase / 3'-nucleotidase / 5'-nucleotidase: mnuA-1.
* Xanthosine <=> Xanthine. Xanthosine + Orthophosphate <=> Xanthine + alpha-D-Ribose 1-phosphate (R02297, EC 2.4.2.1). Catalysed by purine-nucleoside phosphorylase: deoD.
* Urea => HCO3- + Ammonia. Urea + 2 H2O <=> HCO3- + 2 Ammonia (R13420, EC 3.5.1.5). Catalysed by urease subunit alpha: ureC (UU432); urease subunit beta: ureB (UU433); urease subunit gamma: ureA (UU434).
* Guanine => GMP. GMP + Diphosphate <=> Guanine + 5-Phospho-alpha-D-ribose 1-diphosphate (R01229, EC 2.4.2.8). Catalysed by hypoxanthine phosphoribosyltransferase: hpt.
* dGMP <=> Deoxyguanosine. dGMP + H2O <=> Deoxyguanosine + Orthophosphate (R01968, EC 3.1.3.5). Catalysed by 2',3'-cyclic-nucleotide 2'-phosphodiesterase / 3'-nucleotidase / 5'-nucleotidase: mnuA-1.
* dGMP <=> dGDP. ATP + dGMP <=> ADP + dGDP (R02090, EC 2.7.4.8). Catalysed by guanylate kinase: gmk.
* dZMP => dZDP. dZMP + ATP <=> dZDP + ADP (R12852, EC 2.7.4.8). Catalysed by guanylate kinase: gmk.
* Deoxyguanosine <=> Guanine. Deoxyguanosine + Orthophosphate <=> Guanine + 2-Deoxy-D-ribose 1-phosphate (R01969, EC 2.4.2.1). Catalysed by purine-nucleoside phosphorylase: deoD.
* GTP => Guanosine 3'-diphosphate 5'-triphosphate. ATP + GTP <=> AMP + Guanosine 3'-diphosphate 5'-triphosphate (R00429, EC 2.7.6.5). Catalysed by GTP diphosphokinase / guanosine-3',5'-bis(diphosphate) 3'-diphosphatase: spoT_relA (UU283).
* Guanosine 3',5'-bis(diphosphate) <=> GDP. Guanosine 3',5'-bis(diphosphate) + H2O <=> GDP + Diphosphate (R00336, EC 3.1.7.2). Catalysed by GTP diphosphokinase / guanosine-3',5'-bis(diphosphate) 3'-diphosphatase: spoT_relA.
* 2',3'-Cyclic AMP => 3'-AMP. 2',3'-Cyclic AMP + H2O <=> 3'-AMP (R03537, EC 3.1.4.16). Catalysed by 2',3'-cyclic-nucleotide 2'-phosphodiesterase / 3'-nucleotidase / 5'-nucleotidase: mnuA-1; 2',3'-cyclic-nucleotide 2'-phosphodiesterase: UU500.
* 3'-AMP => Adenosine. 3'-AMP + H2O <=> Adenosine + Orthophosphate (R01562, EC 3.1.3.6). Catalysed by 2',3'-cyclic-nucleotide 2'-phosphodiesterase / 3'-nucleotidase / 5'-nucleotidase: mnuA-1.
* 2',3'-Cyclic GMP => Guanosine 3'-phosphate. 2',3'-Cyclic GMP + H2O <=> Guanosine 3'-phosphate (R05135, EC 3.1.4.16). Catalysed by 2',3'-cyclic-nucleotide 2'-phosphodiesterase / 3'-nucleotidase / 5'-nucleotidase: mnuA-1; 2',3'-cyclic-nucleotide 2'-phosphodiesterase: UU500.
* Guanosine 3'-phosphate => Guanosine. Guanosine 3'-phosphate + H2O <=> Guanosine + Orthophosphate (R02148, EC 3.1.3.6). Catalysed by 2',3'-cyclic-nucleotide 2'-phosphodiesterase / 3'-nucleotidase / 5'-nucleotidase: mnuA-1.

Modules complete in this genome:
* PRPP biosynthesis, ribose-5P => PRPP (M00005)
